A pathway in Danio rerio.

How the pathway is wired (the order is not curated; it follows the arrows of the diagram):
1. AMPK (prkag1, prkaa2, prkaa1, prkag2b, CABZ01083448.1, prkag3b, prkab1b) -| akt1s1:mlst8:mtor:rptor:deptor complex
2. AMPK (prkag1, prkaa2, prkaa1, prkag2b, CABZ01083448.1, prkag3b, prkab1b) => ATG14:2xpik3r4:2xpik3c3:2xbecn1:ambra1a:uvrag complex
3. AMPK (prkag1, prkaa2, prkaa1, prkag2b, CABZ01083448.1, prkag3b, prkab1b) => ulk1b:atg101:rb1cc1:atg13 complex
4. akt1s1:mlst8:mtor:rptor:deptor complex -| ATG14:2xpik3r4:2xpik3c3:2xbecn1:ambra1a:uvrag complex
5. akt1s1:mlst8:mtor:rptor:deptor complex -| ulk1b:atg101:rb1cc1:atg13 complex
6. ATG14:2xpik3r4:2xpik3c3:2xbecn1:ambra1a:uvrag complex => PtdIns3P
7. ulk1b:atg101:rb1cc1:atg13 complex => Phagophore (PtdIns3P)
8. Phagophore (PtdIns3P) => (atg5, PE, wipi2, atg16l1, atg12, PtdIns3P, map1lc3b)
9. (atg5, PE, wipi2, atg16l1, atg12, PtdIns3P, map1lc3b) => Autophagosome
10. Autophagosome + Lysosome => Autolysosome
11. map1lc3b binds (atg7, map1lc3b)
12. (atg7, map1lc3b) => atg3
13. atg3 binds map1lc3b
14. atg9a => endoplasmic reticulum
15. endoplasmic reticulum => Phagophore (PtdIns3P)
16. Omegasome => endoplasmic reticulum
17. atg9a => Autophagosome
18. atg9a => (atg5, PE, wipi2, atg16l1, atg12, PtdIns3P, map1lc3b)

Members (30): atg14, pik3r4, prkag1, atg5, prkaa2, akt1s1, pik3c3, becn1, map1lc3b, ambra1a, atg3, wipi2, prkaa1, ulk1b, prkag2b, atg16l1, mlst8, uvrag, CABZ01083448.1, mtor, atg101, prkag3b, atg9a, rptor, atg12, rb1cc1, deptor, prkab1b, atg7, atg13

Compounds: PE, PtdIns3P

Pathway name: Autophagy
Danio rerio pathway, WikiPathways WP4923
This pathway was inferred from Homo sapiens pathway WP4923.gpml (WP4923_r140969) with a 100.0% conversion rate.
Classified as: autophagy pathway; cell death pathway

Autophagy is a process by which cells degrade intracellular components, including organelles, proteins, and foreign bodies. Autophagy is inhibited by mTORC1 and activated by AMPK. The process requires four steps: initiation, formation, membrane expansion, and maturation.  These steps are characterized by the structures that are roughly represented by the depicted structures: the omegasome, phagophore, autophagosome and autolysosome. It requires formation of the autophagosome, a double-membrane structure filled with the isolated cytoplasmic material that the cell is removing. The autophagosome eventually fuses with the lysosome to form the autolysosome.

Diagram labels: mTORC1; ULK1 complex; PtdIns3K complex; Phagophore; Initiation; Formation; Membrane expansion; Maturation
Literature for components:
- prkaa1: PMID 30140075
References:
- Kim BW et al. . PMID 30081750
- Yu L et al. (2018) Autophagy pathway: Cellular and molecular mechanisms. Autophagy. PMID 28933638
- Tamargo-Gómez I et al. (2018) AMPK: Regulation of Metabolic Dynamics in the Context of Autophagy. Int J Mol Sci. PMID 30501132
- Jang M et al. (2018) AMPK contributes to autophagosome maturation and lysosomal fusion. Sci Rep. PMID 30140075